Pathway: O-Antigen repeat unit biosynthesis - Corynebacterium poyangense
KEGG pathway cpoy00542
Organism: Corynebacterium poyangense (Prokaryotes > Bacteria > Actinomycetota > Corynebacterium)
Genes are placed on KEGG's reference pathway by orthology. The organism may not use every step.
Class: Metabolism > Glycan biosynthesis and metabolism

[Genes]
  GP475_04885: undecaprenyl-phosphate alpha-N-acetylglucosaminyl 1-phosphate transferase [K02851; EC 2.7.8.33, 2.7.8.35]
